Organism: Desulfomarina profundi KT2, genome GCF_019703855.1 (Thermodesulfobacteriota); 14 of 15 orthologous groups of one pathway present.

- NuoB, NADH:ubiquinone oxidoreductase 20 kD subunit (chain B) or related Fe-S oxidoreductase (COG0377; EC 7.1.1.2): LO777_RS09205 (WP_228857359.1, 156 aa), LO777_RS16330 (WP_228854914.1, 170 aa)
- NuoD, NADH:ubiquinone oxidoreductase 49 kD subunit (chain D) (COG0649; EC 7.1.1.2): LO777_RS09215 (WP_228857193.1, 373 aa)
- NuoK, NADH:ubiquinone oxidoreductase subunit 11 or 4L (chain K) (COG0713; EC 7.1.1.2): LO777_RS09235 (WP_228857195.1, 108 aa), LO777_RS16380 (WP_228854923.1, 98 aa)
- NuoA, NADH:ubiquinone oxidoreductase subunit 3 (chain A) (COG0838; EC 7.1.1.2): LO777_RS09200 (WP_228857191.1, 141 aa), LO777_RS16325 (WP_228854913.1, 119 aa)
- NuoJ, NADH:ubiquinone oxidoreductase subunit 6 (chain J) (COG0839; EC 7.1.1.2): LO777_RS09230 (WP_268907537.1, 127 aa), LO777_RS16375 (WP_228854922.1, 169 aa), LO777_RS20025 (WP_268907538.1, 48 aa)
- NuoC, NADH:ubiquinone oxidoreductase 27 kD subunit (chain C) (COG0852; EC 7.1.1.2): LO777_RS09210 (WP_228857192.1, 171 aa)
- NuoH, NADH:ubiquinone oxidoreductase subunit 1 (chain H) (COG1005; EC 7.1.1.2): LO777_RS16360 (WP_228854919.1, 366 aa), LO777_RS16365 (WP_228854920.1, 62 aa)
- NuoN, NADH:ubiquinone oxidoreductase subunit 2 (chain N) (COG1007; EC 7.1.1.2): LO777_RS09260 (WP_228857200.1, 470 aa), LO777_RS16395 (WP_228854926.1, 469 aa)
- NuoM, NADH:ubiquinone oxidoreductase subunit 4 (chain M) (COG1008; EC 7.1.1.2): LO777_RS09255 (WP_228857199.1, 513 aa), LO777_RS16390 (WP_228854925.1, 509 aa)
- NuoL, Membrane H+-translocase/NADH:ubiquinone oxidoreductase subunit 5 (chain L)/Multisubunit Na+/H+ antiporter, MnhA subunit (COG1009; EC 7.1.1.2): LO777_RS09240 (WP_228857196.1, 487 aa), LO777_RS16385 (WP_228854924.1, 639 aa)
- NuoG, NADH dehydrogenase/NADH:ubiquinone oxidoreductase 75 kD subunit (chain G) (COG1034; EC 7.1.1.2): LO777_RS16355 (WP_228854918.1, 520 aa)
- NuoI, Formate hydrogenlyase subunit 6/NADH:ubiquinone oxidoreductase 23 kD subunit (chain I) (COG1143; EC 7.1.1.2): LO777_RS03615 (WP_228856199.1, 1181 aa), LO777_RS09225 (WP_228857194.1, 146 aa), LO777_RS09630 (WP_228857265.1, 546 aa), LO777_RS09635 (WP_228857266.1, 779 aa), LO777_RS14310 (WP_228854557.1, 250 aa), LO777_RS14510 (WP_228854595.1, 341 aa), LO777_RS16370 (WP_228854921.1, 174 aa), LO777_RS18825 (WP_228855360.1, 394 aa)
- NuoF, NADH:ubiquinone oxidoreductase, NADH-binding 51 kD subunit (chain F) (COG1894; EC 7.1.1.2): LO777_RS16345 (WP_228854916.1, 61 aa), LO777_RS16350 (WP_228854917.1, 367 aa)
- NuoE, NADH:ubiquinone oxidoreductase 24 kD subunit (chain E) (COG1905; EC 7.1.1.2): LO777_RS08895 (WP_228857138.1, 151 aa), LO777_RS16340 (WP_228854915.1, 168 aa)
Not found in this genome: NDUFA12 (COG3761)

Pathway or system: NADH dehydrogenase.
